Organism: Vagococcus entomophilus. Proteins placed by automatic annotation (unreviewed entries).

Sub-pathway: L-seryl-tRNA(Sec) from L-serine and tRNA(Sec)
Step 1 of 1: serine--tRNA ligase (EC 6.1.1.11). Genes: serS (CBF30_06075, A0A430AG24)
  tRNA(Ser) + L-serine + ATP = L-seryl-tRNA(Ser) + AMP + diphosphate + H(+) [RHEA:12292]
  tRNA(Sec) + L-serine + ATP = L-seryl-tRNA(Sec) + AMP + diphosphate + H(+) [RHEA:42580]

Pathway: selenocysteinyl-tRNA(Sec) biosynthesis (aminoacyl-trna biosynthesis) in Vagococcus entomophilus.
